Methylglyoxal degradation in Parasulfuritortus cantonensis

Class: Secondary metabolite metabolism. Proteins placed by automatic annotation (unreviewed entries).

Sub-pathway: (R)-lactate from methylglyoxal
Step 2 of 2: hydroxyacylglutathione hydrolase (EC 3.1.2.6). Genes: gloB (EZJ19_10620, A0A4R1B8R3)
  an S-(2-hydroxyacyl)glutathione + H2O = a 2-hydroxy carboxylate + glutathione + H(+) [RHEA:21864]
